# Photosynthesis > photophosphorylation > chlororespiration

Organism: Triticum turgidum
Source: MapMan bin assignment (PLAZA 5.0)

Photosynthesis > photophosphorylation > chlororespiration > NADH dehydrogenase-like (NDH) complex (94):
TRITD1Av1G002210, TRITD1Av1G039640, TRITD1Bv1G001930, TRITD1Bv1G042880, TRITD1Bv1G042890, TRITD1Bv1G052110, TRITD1Bv1G201080, TRITD1Bv1G206400, TRITD1Bv1G206410, TRITD1Bv1G206480, TRITD2Av1G057070, TRITD2Av1G190550, TRITD2Av1G198630, TRITD2Av1G224290, TRITD2Av1G228680, TRITD2Av1G228700, TRITD2Av1G280080, TRITD2Bv1G014390, TRITD2Bv1G156220, TRITD2Bv1G162090, TRITD2Bv1G186720, TRITD2Bv1G190220, TRITD3Av1G071490, TRITD3Av1G179020, TRITD3Av1G179470,
TRITD3Av1G235580, TRITD3Av1G245770, TRITD3Av1G245780, TRITD3Av1G245860, TRITD3Av1G250680, TRITD3Av1G274660, TRITD3Bv1G004220, TRITD3Bv1G075910, TRITD3Bv1G075920, TRITD3Bv1G075930, TRITD3Bv1G075950, TRITD3Bv1G076070, TRITD3Bv1G076310, TRITD3Bv1G076320, TRITD3Bv1G160410, TRITD3Bv1G175450, TRITD3Bv1G225160, TRITD3Bv1G234110, TRITD3Bv1G242490, TRITD3Bv1G270120, TRITD4Av1G010540, TRITD4Av1G046780, TRITD4Av1G078280, TRITD4Av1G093810, TRITD4Av1G157650,
TRITD4Av1G175270, TRITD4Av1G207380, TRITD4Av1G254470, TRITD4Bv1G028520, TRITD4Bv1G040830, TRITD4Bv1G162960, TRITD5Av1G070450, TRITD5Av1G144880, TRITD5Av1G196200, TRITD5Av1G203520, TRITD5Av1G207010, TRITD5Av1G207110, TRITD5Av1G227400, TRITD5Av1G247940, TRITD5Bv1G063560, TRITD5Bv1G109540, TRITD5Bv1G135720, TRITD5Bv1G141930, TRITD5Bv1G141940, TRITD5Bv1G143250, TRITD5Bv1G189480, TRITD5Bv1G199140, TRITD5Bv1G252020, TRITD6Av1G001190, TRITD6Av1G005340,
TRITD6Av1G009240, TRITD6Av1G035690, TRITD6Av1G065590, TRITD6Av1G085080, TRITD6Av1G125770, TRITD6Av1G187370, TRITD6Av1G189410, TRITD6Bv1G001980, TRITD6Bv1G002110, TRITD6Bv1G007360, TRITD6Bv1G014580, TRITD6Bv1G070210, TRITD6Bv1G118710, TRITD6Bv1G179660, TRITD7Av1G008550, TRITD7Av1G134680, TRITD7Av1G134840, TRITD7Av1G230290, TRITD7Bv1G002000

Photosynthesis > photophosphorylation > chlororespiration > non-heme diiron quinol oxidase (PTOX) (2):
TRITD2Av1G282600, TRITD2Bv1G249480

Identifier: 1.1.8
Parent bin: Photosynthesis > photophosphorylation
Child terms with annotated genes: Photosynthesis > photophosphorylation > chlororespiration > NADH dehydrogenase-like (NDH) complex (94); Photosynthesis > photophosphorylation > chlororespiration > non-heme diiron quinol oxidase (PTOX) (2)
